Organism: Lotus japonicus
Source: MapMan bin assignment (MapMan store resource 543)

Subunit beta (1):
lotjagi3g1v0344700

Subunit gamma (2):
lotjagi1g1v0570700, lotjagi3g1v0507600

Subunit delta (2):
lotjagi5g1v0343900, lotjagi5g1v0350800

Subunit zeta (3):
lotjagi3g1v0422300 lotjagi6g1v0276600 lotjagi1g1v0499100

MapMan bin: Vesicle trafficking > retrograde trafficking > Coat protein I (COPI) coatomer machinery > coat protein complex > cargo adaptor F-subcomplex
Identifier: 22.2.1.1.4
Parent bin: Vesicle trafficking > retrograde trafficking > Coat protein I (COPI) coatomer machinery > coat protein complex
Child terms with annotated genes: Vesicle trafficking > retrograde trafficking > Coat protein I (COPI) coatomer machinery > coat protein complex > cargo adaptor F-subcomplex > subunit beta (1); Vesicle trafficking > retrograde trafficking > Coat protein I (COPI) coatomer machinery > coat protein complex > cargo adaptor F-subcomplex > subunit gamma (2); Vesicle trafficking > retrograde trafficking > Coat protein I (COPI) coatomer machinery > coat protein complex > cargo adaptor F-subcomplex > subunit delta (2); Vesicle trafficking > retrograde trafficking > Coat protein I (COPI) coatomer machinery > coat protein complex > cargo adaptor F-subcomplex > subunit zeta (3)
